# DNA damage response > homologous recombination repair (HR) > BRCA1-BARD1 DNA-damage response heterodimer

Organism: Triticum aestivum
Source: MapMan bin assignment (PLAZA 5.0)

DNA damage response > homologous recombination repair (HR) > BRCA1-BARD1 DNA-damage response heterodimer > component BRCA1/BARD1 (16):
LOC123040853, LOC123046135, LOC123048868, LOC123054018, LOC123060331, LOC123061712, LOC123062367, LOC123070315, LOC123094424, LOC123094444, LOC123139632, LOC123182397, LOC123182588, LOC123184872, LOC123189904, TraesCS1D03G0725700

Identifier: 14.3.1
Parent bin: DNA damage response > homologous recombination repair (HR)
Child terms with annotated genes: DNA damage response > homologous recombination repair (HR) > BRCA1-BARD1 DNA-damage response heterodimer > component BRCA1/BARD1 (16)
